(R)-pantothenate biosynthesis in Pseudomonas indica

Class: Cofactor biosynthesis. Proteins placed by automatic annotation (unreviewed entries).

Sub-pathway: (R)-pantoate from 3-methyl-2-oxobutanoate
Step 1 of 2: 3-methyl-2-oxobutanoate hydroxymethyltransferase (EC 2.1.2.11). Genes: panB (SAMN05216186_10678, A0A1G9AY45)
  (6R)-5,10-methylene-5,6,7,8-tetrahydrofolate + 3-methyl-2-oxobutanoate + H2O = 2-dehydropantoate + (6S)-5,6,7,8-tetrahydrofolate [RHEA:11824]
Step 2 of 2: 2-dehydropantoate 2-reductase (EC 1.1.1.169). Genes: SAMN05216186_103117 (A0A1G8XBB8), SAMN05216186_11139 (A0A1G9F8S9)
  (R)-pantoate + NADP(+) = 2-dehydropantoate + NADPH + H(+) [RHEA:16233]

Sub-pathway: beta-alanine from L-aspartate
Step 1 of 1: aspartate 1-decarboxylase (EC 4.1.1.11). Genes: panD (SAMN05216186_10676, A0A1G9AYA0)
  L-aspartate + H(+) = beta-alanine + CO2 [RHEA:19497]

Sub-pathway: (R)-pantothenate from (R)-pantoate and beta-alanine
Step 1 of 1: pantoate--beta-alanine ligase (AMP-forming) (EC 6.3.2.1). Genes: panC (SAMN05216186_10677, A0A1G9AY97)
  (R)-pantoate + beta-alanine + ATP = (R)-pantothenate + AMP + diphosphate + H(+) [RHEA:10912]
